Organism: Kordia SMS9, genome GCF_003352465.1 (Bacteroidota); 3 of 7 orthologous groups of one pathway present.

- Dut, dUTP pyrophosphatase (dUTPase) (COG0756; EC 3.6.1.23): KORDIASMS9_RS06130 (WP_114902000.1, 144 aa)
- ThyA, Thymidylate synthase (COG0207; EC 2.1.1.45): KORDIASMS9_RS09380 (WP_114902598.1, 274 aa)
- Tmk, Thymidylate kinase (COG0125; EC 2.7.4.9): KORDIASMS9_RS18385 (WP_114904253.1, 208 aa)
Not found in this genome: NrdD (COG1328), Dcd (COG0717), Dut2 (COG4508), ThyX (COG1351)

Pathway or system: Thymidylate biosynthesis.
